MapMan bin: Phytohormone action > signalling peptides > NCRP (non-cysteine-rich-peptide) category > CLE-peptide activity > CLE-precursor polypeptide
Species: Aegilops tauschii
Database: MapMan bin assignment (PLAZA 5.0)
Identifier: 11.10.1.10.1
Parent bin: Phytohormone action > signalling peptides > NCRP (non-cysteine-rich-peptide) category > CLE-peptide activity

Genes assigned to this bin (27):
AET1Gv20099300 AET1Gv20780900 AET1Gv20801700 AET1Gv20944500 AET1Gv20944700 AET1Gv20944800 AET1Gv20944900 AET1Gv20945100 AET1Gv20945300 AET2Gv20753100 AET2Gv20832200 AET2Gv21099800 AET3Gv20073500 AET3Gv20073600 AET3Gv20691600 AET3Gv20691900 AET4Gv20059400 AET4Gv20552500 AET4Gv20765900 AET5Gv20962600 AET5Gv21044800 AET6Gv20618400 AET7Gv20283500 AET7Gv20283600 AET7Gv20283700
AET7Gv20827900 AET7Gv20828100
